# Streptomycin biosynthesis - Methanococcus aeolicus
KEGG pathway mae00521
Organism: Methanococcus aeolicus (Prokaryotes > Archaea > Methanobacteriota > Methanococcus)
The steps and any description are KEGG's general ones. This genome's genes are matched to them by orthology.
Only part of this genome's gene assignments is listed here.
Class: Metabolism > Biosynthesis of other secondary metabolites

[dTDP-L-Rha biosynthesis, Glc-1P => dTDP-L-Rha (module M00793, complete in this genome)]
Step 1: D-Glucose 1-phosphate => dTDP-glucose. dTTP + D-Glucose 1-phosphate <=> Diphosphate + dTDP-glucose (R02328, EC 2.7.7.24). Catalysed by glucose-1-phosphate thymidylyltransferase: Maeo_0379; UDP-N-acetylglucosamine diphosphorylase / glucose-1-phosphate thymidylyltransferase / UDP-N-acetylgalactosamine diphosphorylase / glucosamine-1-phosphate N-acetyltransferase / galactosamine-1-phosphate N-acetyltransferase: Maeo_0642.
Step 2: dTDP-glucose => dTDP-4-oxo-6-deoxy-D-glucose. dTDP-glucose <=> dTDP-4-oxo-6-deoxy-D-glucose + H2O (R06513, EC 4.2.1.46). Catalysed by dTDP-glucose 4,6-dehydratase: Maeo_0380.
Step 3: dTDP-4-oxo-6-deoxy-D-glucose <=> dTDP-4-dehydro-beta-L-rhamnose (R06514, EC 5.1.3.13). Catalysed by dTDP-4-dehydrorhamnose 3,5-epimerase: Maeo_0383.
Step 4: dTDP-4-dehydro-beta-L-rhamnose => dTDP-L-rhamnose. dTDP-L-rhamnose + NADP+ <=> dTDP-4-dehydro-beta-L-rhamnose + NADPH + H+ (R02777, EC 1.1.1.133). Catalysed by dTDP-4-dehydrorhamnose reductase: Maeo_0381.

[Modules complete in this genome]
dTDP-L-Rha biosynthesis, Glc-1P => dTDP-L-Rha (M00793)
